Organism: Tunturiibacter empetritectus. Proteins placed by automatic annotation (unreviewed entries).

Member: glycerol-3-phosphate dehydrogenase [NAD(P)(+)] (EC 1.1.1.94); glycerol-3-phosphate dehydrogenase (NAD(+)) (EC 1.1.1.8). Genes: gpsA (HDF08_002389, A0A852VLM3)
  sn-glycerol 3-phosphate + NAD(+) = dihydroxyacetone phosphate + NADH + H(+) [RHEA:11092]
  sn-glycerol 3-phosphate + NADP(+) = dihydroxyacetone phosphate + NADPH + H(+) [RHEA:11096]

Pathway: glycerophospholipid metabolism (membrane lipid metabolism) in Tunturiibacter empetritectus.
